AGORA2 Bifidobacterium longum ERR2221351: Transport, extracellular (part 1 of 2)
Organism: Bifidobacterium longum ERR2221351
156 reactions and 70 genes.

1. S-Propane-1,2-diol facilitated transport
   (S)-propane-1,2-diol [extracellular space] ⇌ (S)-propane-1,2-diol [cytosol]

2. 4-aminobenzoic acid transport via proton symport
   4-Aminobenzoate [extracellular space] + H+ [extracellular space] → 4-Aminobenzoate [cytosol] + H+ [cytosol]

3. Transport of 4-Aminobutyrate  via Proton Symport, Reversible
   4-Aminobutanoate [extracellular space] + H+ [extracellular space] ⇌ 4-Aminobutanoate [cytosol] + H+ [cytosol]
   MetaNetX MNXR94994

4. Acetaldehyde Reversible Transport
   Acetaldehyde [extracellular space] ⇌ Acetaldehyde [cytosol]
   MetaNetX MNXR95212

5. N-Acetyl-D-glucosamine transport via PEP:Pyr PTS, EC 2.7.1.69
   N-acetyl-D-glucosamine [extracellular space] + Phosphoenolpyruvate [cytosol] → N-acetyl-D-glucosamine 6-phosphate(2-) [cytosol] + Pyruvate [cytosol]
   Genes: ERR2221351.contigs.RAST.CDS.835 and unknown genes and ERR2221351.contigs.RAST.CDS.836
   MetaNetX MNXR81468

6. acetate transporter
   Acetate [extracellular space] ⇌ Acetate [cytosol]

7. adenine transport in via proton symport
   Adenine [extracellular space] + H+ [extracellular space] → Adenine [cytosol] + H+ [cytosol]

8. L-alanyl-L-aspartate transport via ABC system
   L-alanyl-L-aspartate [extracellular space] + ATP [cytosol] + H2O [cytosol] → ADP [cytosol] + L-alanyl-L-aspartate [cytosol] + H+ [cytosol] + phosphate [cytosol]
   Genes: ERR2221351.contigs.RAST.CDS.1680 or ERR2221351.contigs.RAST.CDS.1095 or (ERR2221351.contigs.RAST.CDS.1241 or ERR2221351.contigs.RAST.CDS.1055 or ERR2221351.contigs.RAST.CDS.1663)
   MetaNetX MNXR66728

9. L-alanyl-L-glutamine transport via ABC system
   L-alanyl-L-glutamine [extracellular space] + ATP [cytosol] + H2O [cytosol] → ADP [cytosol] + L-alanyl-L-glutamine [cytosol] + H+ [cytosol] + phosphate [cytosol]
   Genes: ERR2221351.contigs.RAST.CDS.1680 or ERR2221351.contigs.RAST.CDS.1095 or (ERR2221351.contigs.RAST.CDS.1663 or ERR2221351.contigs.RAST.CDS.1241 or ERR2221351.contigs.RAST.CDS.1055)
   MetaNetX MNXR66733

10. L-alanyl-L-glutamate transport via ABC system
   L-alanyl-L-glutamate [extracellular space] + ATP [cytosol] + H2O [cytosol] → ADP [cytosol] + L-alanyl-L-glutamate [cytosol] + H+ [cytosol] + phosphate [cytosol]
   Genes: ERR2221351.contigs.RAST.CDS.1680 or ERR2221351.contigs.RAST.CDS.1095 or (ERR2221351.contigs.RAST.CDS.1663 or ERR2221351.contigs.RAST.CDS.1055 or ERR2221351.contigs.RAST.CDS.1241)
   MetaNetX MNXR27782

11. L-alanylglycine transport via ABC system
   L-alanylglycine [extracellular space] + ATP [cytosol] + H2O [cytosol] → ADP [cytosol] + L-alanylglycine [cytosol] + H+ [cytosol] + phosphate [cytosol]
   Genes: ERR2221351.contigs.RAST.CDS.1680 or ERR2221351.contigs.RAST.CDS.1095 or (ERR2221351.contigs.RAST.CDS.1055 or ERR2221351.contigs.RAST.CDS.1241 or ERR2221351.contigs.RAST.CDS.1663)
   MetaNetX MNXR66734

12. L-alanyl-L-histidine transport via ABC system
   L-alanyl-L-histidine [extracellular space] + ATP [cytosol] + H2O [cytosol] → ADP [cytosol] + L-alanyl-L-histidine [cytosol] + H+ [cytosol] + phosphate [cytosol]
   Genes: ERR2221351.contigs.RAST.CDS.1680 or ERR2221351.contigs.RAST.CDS.1095 or (ERR2221351.contigs.RAST.CDS.1663 or ERR2221351.contigs.RAST.CDS.1241 or ERR2221351.contigs.RAST.CDS.1055)
   MetaNetX MNXR66735

13. L-alanyl-L-leucine transport via ABC system
   L-alanyl-L-leucine [extracellular space] + ATP [cytosol] + H2O [cytosol] → ADP [cytosol] + L-alanyl-L-leucine [cytosol] + H+ [cytosol] + phosphate [cytosol]
   Genes: ERR2221351.contigs.RAST.CDS.1680 or ERR2221351.contigs.RAST.CDS.1095 or (ERR2221351.contigs.RAST.CDS.1055 or ERR2221351.contigs.RAST.CDS.1241 or ERR2221351.contigs.RAST.CDS.1663)
   MetaNetX MNXR66736

14. L-alanyl-L-threonine transport via ABC system
   L-alanyl-L-threonine [extracellular space] + ATP [cytosol] + H2O [cytosol] → ADP [cytosol] + L-alanyl-L-threonine [cytosol] + H+ [cytosol] + phosphate [cytosol]
   Genes: ERR2221351.contigs.RAST.CDS.1680 or ERR2221351.contigs.RAST.CDS.1095 or (ERR2221351.contigs.RAST.CDS.1241 or ERR2221351.contigs.RAST.CDS.1055 or ERR2221351.contigs.RAST.CDS.1663)
   MetaNetX MNXR79909

15. L-Alanine Reversible Transport via Proton Symport
   L-alanine [extracellular space] + H+ [extracellular space] ⇌ L-alanine [cytosol] + H+ [cytosol]
   MetaNetX MNXR95704

16. arbutin transport via PEP:Pyr PTS
   Arbutin [extracellular space] + Phosphoenolpyruvate [cytosol] → Arbutin 6-phosphate [cytosol] + Pyruvate [cytosol]
   Genes: ERR2221351.contigs.RAST.CDS.1945 and ERR2221351.contigs.RAST.CDS.835 and ERR2221351.contigs.RAST.CDS.836 and ERR2221351.contigs.RAST.CDS.1945 and ERR2221351.contigs.RAST.CDS.1945
   MetaNetX MNXR27756

17. L-arabinose transport via ABC system, EC 3.6.3.17
   L-arabinose [extracellular space] + ATP [cytosol] + H2O [cytosol] → ADP [cytosol] + L-arabinose [cytosol] + H+ [cytosol] + phosphate [cytosol]
   Genes: (ERR2221351.contigs.RAST.CDS.302 and (ERR2221351.contigs.RAST.CDS.306 or ERR2221351.contigs.RAST.CDS.199 or ERR2221351.contigs.RAST.CDS.308 or ERR2221351.contigs.RAST.CDS.300) and (ERR2221351.contigs.RAST.CDS.301 or ERR2221351.contigs.RAST.CDS.309 or ERR2221351.contigs.RAST.CDS.1770 or ERR2221351.contigs.RAST.CDS.1866)) or ERR2221351.contigs.RAST.CDS.1882 or ERR2221351.contigs.RAST.CDS.1881 or ERR2221351.contigs.RAST.CDS.1880
   MetaNetX MNXR774

18. L-arabinose transport via proton symport
   L-arabinose [extracellular space] + H+ [extracellular space] ⇌ L-arabinose [cytosol] + H+ [cytosol]
   Genes: ERR2221351.contigs.RAST.CDS.965 or ERR2221351.contigs.RAST.CDS.968
   MetaNetX MNXR775

19. L-aspartate reversible transport via proton symport
   L-aspartate [extracellular space] + H+ [extracellular space] ⇌ L-aspartate [cytosol] + H+ [cytosol]
   MetaNetX MNXR873

20. Bile acid transport, cholate
   Cholate [extracellular space] + H+ [extracellular space] ⇌ Cholate [cytosol] + H+ [cytosol]

21. Bile acid transport, chenodeoxycholate
   chenodeoxycholate [extracellular space] + H+ [extracellular space] ⇌ chenodeoxycholate [cytosol] + H+ [cytosol]

22. Biotin uptake via permease (reversible)
   Biotin [extracellular space] ⇌ Biotin [cytosol]

23. Biotin transport via ABC system
   ATP [cytosol] + Biotin [extracellular space] + H2O [cytosol] → ADP [cytosol] + Biotin [cytosol] + H+ [cytosol] + phosphate [cytosol]
   Genes: ERR2221351.contigs.RAST.CDS.58
   MetaNetX MNXR27598

24. n-butylamine transport in via proton symport
   n-butylamine [extracellular space] + H+ [extracellular space] ⇌ n-butylamine [cytosol] + H+ [cytosol]

25. Calcium transport via proton antiport, irreversible
   calcium(2+) [extracellular space] + H+ [cytosol] → calcium(2+) [cytosol] + H+ [extracellular space]
   MetaNetX MNXR1036

26. Release of B12 by SIMPle Diffusion
   Adenosylcobalamin [cytosol] → Adenosylcobalamin [extracellular space]

27. release of B12 by simple diffusion, reversible
   Adenosylcobalamin [cytosol] ⇌ Adenosylcobalamin [extracellular space]

28. Cobalamin secretion
   Cob(I)alamin [cytosol] → Cob(I)alamin [extracellular space]

29. cadmium transport out via ABC system, EC 3.6.3.3, 3.6.3.46
   ATP [cytosol] + Cadmium [cytosol] + H2O [cytosol] → ADP [cytosol] + Cadmium [extracellular space] + H+ [cytosol] + phosphate [cytosol]
   Genes: ERR2221351.contigs.RAST.CDS.1813 or ERR2221351.contigs.RAST.CDS.1554 or ERR2221351.contigs.RAST.CDS.838
   MetaNetX MNXR19981

30. cadmium transport out via antiport, reversible
   Cadmium [cytosol] + H+ [extracellular space] + potassium [extracellular space] ⇌ Cadmium [extracellular space] + H+ [cytosol] + potassium [cytosol]
   Genes: ERR2221351.contigs.RAST.CDS.1128
   MetaNetX MNXR79902

31. potassium transport via uniport reversible (facilitated diffusion)
   potassium [extracellular space] ⇌ potassium [cytosol]
   MetaNetX MNXR3189

32. potassium proton antiporter irreversible
   H+ [extracellular space] + potassium [cytosol] → H+ [cytosol] + potassium [extracellular space]
   Genes: ERR2221351.contigs.RAST.CDS.1562 or ERR2221351.contigs.RAST.CDS.1563

33. Zinc transport out via antiport
   H+ [extracellular space] + potassium [extracellular space] + Zinc [cytosol] ⇌ H+ [cytosol] + potassium [cytosol] + Zinc [extracellular space]
   Genes: ERR2221351.contigs.RAST.CDS.1128
   MetaNetX MNXR27629

34. zinc transport via ABC system, EC 3.6.3.5
   ATP [cytosol] + H2O [cytosol] + Zinc [extracellular space] → ADP [cytosol] + H+ [cytosol] + phosphate [cytosol] + Zinc [cytosol]
   Genes: ERR2221351.contigs.RAST.CDS.1515 and (ERR2221351.contigs.RAST.CDS.1513 or ERR2221351.contigs.RAST.CDS.1648) and ERR2221351.contigs.RAST.CDS.1516
   MetaNetX MNXR5385

35. L-cysteinylglycine transport via ABC system
   ATP [cytosol] + L-cysteinylglycine [extracellular space] + H2O [cytosol] → ADP [cytosol] + L-cysteinylglycine [cytosol] + H+ [cytosol] + phosphate [cytosol]
   Genes: ERR2221351.contigs.RAST.CDS.1680 or ERR2221351.contigs.RAST.CDS.1095 or (ERR2221351.contigs.RAST.CDS.1055 or ERR2221351.contigs.RAST.CDS.1241 or ERR2221351.contigs.RAST.CDS.1663)
   MetaNetX MNXR1130

36. CO2 Transporter via Diffusion
   CO2 [extracellular space] ⇌ CO2 [cytosol]
   MetaNetX MNXR96810

37. cobalt transport in/out via permease (no H+)
   Co2+ [cytosol] ⇌ Co2+ [extracellular space]
   Genes: ERR2221351.contigs.RAST.CDS.995
   MetaNetX MNXR82021

38. L-cysteine reversible transport via proton symport
   L-cysteine [extracellular space] + H+ [extracellular space] ⇌ L-cysteine [cytosol] + H+ [cytosol]

39. M-diaminopimelic acid ABC transport
   meso-2,6-Diaminoheptanedioate [extracellular space] + ATP [cytosol] + H2O [cytosol] → meso-2,6-Diaminoheptanedioate [cytosol] + ADP [cytosol] + H+ [cytosol] + phosphate [cytosol]
   MetaNetX MNXR1433

40. Deoxycholate exporter
   deoxycholic acid [cytosol] + H+ [cytosol] ⇌ deoxycholic acid [extracellular space] + H+ [extracellular space]

41. Dextrin uptake via ABC transporter
   ATP [cytosol] + Dextrin [extracellular space] + H2O [cytosol] → ADP [cytosol] + Dextrin [cytosol] + H+ [cytosol] + phosphate [cytosol]

42. Dimethylamine transport via proton symport, reversible
   Dimethylamine [extracellular space] + H+ [extracellular space] ⇌ Dimethylamine [cytosol] + H+ [cytosol]

43. Deoxyribose transport via ABC system
   ATP [cytosol] + 2-deoxy-D-ribose [extracellular space] + H2O [cytosol] → ADP [cytosol] + 2-deoxy-D-ribose [cytosol] + H+ [cytosol] + phosphate [cytosol]
   Genes: unknown genes and ERR2221351.contigs.RAST.CDS.626 and unknown gene
   MetaNetX MNXR53371

44. ethanol reversible transport via proton symport
   Ethanol [extracellular space] + H+ [extracellular space] ⇌ Ethanol [cytosol] + H+ [cytosol]

45. iron (II) transport via ABC system
   ATP [cytosol] + Fe2+ [extracellular space] + H2O [cytosol] → ADP [cytosol] + Fe2+ [cytosol] + H+ [cytosol] + phosphate [cytosol]
   MetaNetX MNXR2211

46. iron (III) transport via ABC system, EC 3.6.3.30
   ATP [cytosol] + Fe3+ [extracellular space] + H2O [cytosol] → ADP [cytosol] + Fe3+ [cytosol] + H+ [cytosol] + phosphate [cytosol]
   MetaNetX MNXR2227

47. Folate secretion
   Folate [cytosol] → Folate [extracellular space]

48. formate transport via diffusion
   Formate [extracellular space] ⇌ Formate [cytosol]

49. D-fructose transport via PEP:Pyr PTS
   D-Fructose [extracellular space] + Phosphoenolpyruvate [cytosol] → D-Fructose 1-phosphate [cytosol] + Pyruvate [cytosol]
   Genes: ERR2221351.contigs.RAST.CDS.836 and unknown genes and ERR2221351.contigs.RAST.CDS.835
   MetaNetX MNXR82881

50. Transport of D-Fructose via Uniport
   D-Fructose [extracellular space] ⇌ D-Fructose [cytosol]
   MetaNetX MNXR99663

51. fumarate irreversible transport via symport
   Fumarate [extracellular space] + H+ [extracellular space] → Fumarate [cytosol] + H+ [cytosol]

52. galactosamine transport (proton symport)
   D-Galactosamine [extracellular space] + H+ [extracellular space] ⇌ D-Galactosamine [cytosol] + H+ [cytosol]

53. Galactitol transport via PEP:Pyr PTS
   galactitol [extracellular space] + Phosphoenolpyruvate [cytosol] → Galactitol 1-phosphate [cytosol] + Pyruvate [cytosol]
   Genes: ERR2221351.contigs.RAST.CDS.836 and unknown gene and ERR2221351.contigs.RAST.CDS.835 and unknown genes
   MetaNetX MNXR2532

54. D-galactose transport via ABC system, EC 3.6.3.17
   ATP [cytosol] + D-Galactose [extracellular space] + H2O [cytosol] → ADP [cytosol] + D-Galactose [cytosol] + H+ [cytosol] + phosphate [cytosol]
   MetaNetX MNXR50923

55. D-Galactose Transport via Proton Symport
   D-Galactose [extracellular space] + 2 H+ [extracellular space] ⇌ D-Galactose [cytosol] + 2 H+ [cytosol]
   Genes: ERR2221351.contigs.RAST.CDS.968 or ERR2221351.contigs.RAST.CDS.965
   MetaNetX MNXR100027

56. D-glucosamine transport via PEP:Pyr PTS
   D-Glucosamine [extracellular space] + Phosphoenolpyruvate [cytosol] → D-Glucosamine 6-phosphate [cytosol] + Pyruvate [cytosol]
   Genes: ERR2221351.contigs.RAST.CDS.835 and ERR2221351.contigs.RAST.CDS.836
   MetaNetX MNXR2545

57. glucuronate transport in via proton symport
   D-glucuronate [extracellular space] + H+ [extracellular space] ⇌ D-glucuronate [cytosol] + H+ [cytosol]
   MetaNetX MNXR2684

58. D-glucose transport via ABC system, EC 3.6.3.17
   ATP [cytosol] + D-glucose [extracellular space] + H2O [cytosol] → ADP [cytosol] + D-glucose [cytosol] + H+ [cytosol] + phosphate [cytosol]
   Genes: ERR2221351.contigs.RAST.CDS.302 and (ERR2221351.contigs.RAST.CDS.308 or ERR2221351.contigs.RAST.CDS.199 or ERR2221351.contigs.RAST.CDS.306 or ERR2221351.contigs.RAST.CDS.300) and (ERR2221351.contigs.RAST.CDS.1770 or ERR2221351.contigs.RAST.CDS.1866 or ERR2221351.contigs.RAST.CDS.301 or ERR2221351.contigs.RAST.CDS.309)
   MetaNetX MNXR93922

59. D-glucose transport via PEP:Pyr PTS
   D-glucose [extracellular space] + Phosphoenolpyruvate [cytosol] → D-Glucose 6-phosphate [cytosol] + Pyruvate [cytosol]
   Genes: unknown gene and ERR2221351.contigs.RAST.CDS.836 and unknown genes and ERR2221351.contigs.RAST.CDS.835
   MetaNetX MNXR93928

60. L-glutamate transport via proton symport, reversible
   L-glutamate [extracellular space] + H+ [extracellular space] ⇌ L-glutamate [cytosol] + H+ [cytosol]
   MetaNetX MNXR31615

61. Glycyl-L-asparagine transport via ABC system
   ATP [cytosol] + Glycyl-L-asparagine [extracellular space] + H2O [cytosol] → ADP [cytosol] + Glycyl-L-asparagine [cytosol] + H+ [cytosol] + phosphate [cytosol]
   Genes: ERR2221351.contigs.RAST.CDS.1680 or ERR2221351.contigs.RAST.CDS.1095 or (ERR2221351.contigs.RAST.CDS.1663 or ERR2221351.contigs.RAST.CDS.1241 or ERR2221351.contigs.RAST.CDS.1055)
   MetaNetX MNXR66738

62. Glycyl-L-aspartate transport via ABC system
   ATP [cytosol] + Glycyl-L-aspartate [extracellular space] + H2O [cytosol] → ADP [cytosol] + Glycyl-L-aspartate [cytosol] + H+ [cytosol] + phosphate [cytosol]
   Genes: ERR2221351.contigs.RAST.CDS.1680 or ERR2221351.contigs.RAST.CDS.1095 or (ERR2221351.contigs.RAST.CDS.1055 or ERR2221351.contigs.RAST.CDS.1241 or ERR2221351.contigs.RAST.CDS.1663)
   MetaNetX MNXR66732

63. Gly-Cys ABC transporter
   ATP [cytosol] + Gly-Cys [extracellular space] + H2O [cytosol] → ADP [cytosol] + Gly-Cys [cytosol] + H+ [cytosol] + phosphate [cytosol]
   Genes: ERR2221351.contigs.RAST.CDS.1680 or ERR2221351.contigs.RAST.CDS.1095 or (ERR2221351.contigs.RAST.CDS.1241 or ERR2221351.contigs.RAST.CDS.1055 or ERR2221351.contigs.RAST.CDS.1663)
   MetaNetX MNXR29608

64. Glycerol Transport via Channel
   Glycerol [cytosol] ⇌ Glycerol [extracellular space]
   Genes: ERR2221351.contigs.RAST.CDS.837
   MetaNetX MNXR100343

65. Glycyl-L-glutamine transport via ABC system
   ATP [cytosol] + Glycyl-L-glutamine [extracellular space] + H2O [cytosol] → ADP [cytosol] + Glycyl-L-glutamine [cytosol] + H+ [cytosol] + phosphate [cytosol]
   Genes: ERR2221351.contigs.RAST.CDS.1680 or ERR2221351.contigs.RAST.CDS.1095 or (ERR2221351.contigs.RAST.CDS.1663 or ERR2221351.contigs.RAST.CDS.1055 or ERR2221351.contigs.RAST.CDS.1241)
   MetaNetX MNXR66739

66. Glycyl-L-glutamate transport via ABC system
   ATP [cytosol] + Glycyl-L-glutamate [extracellular space] + H2O [cytosol] → ADP [cytosol] + Glycyl-L-glutamate [cytosol] + H+ [cytosol] + phosphate [cytosol]
   Genes: ERR2221351.contigs.RAST.CDS.1680 or ERR2221351.contigs.RAST.CDS.1095 or (ERR2221351.contigs.RAST.CDS.1663 or ERR2221351.contigs.RAST.CDS.1241 or ERR2221351.contigs.RAST.CDS.1055)
   MetaNetX MNXR66729

67. Transport of Glycylleucine by the Apical Pept1 Amino Acid Transporters
   Glycylleucine [extracellular space] + H+ [extracellular space] → Glycylleucine [cytosol] + H+ [cytosol]
   Genes: ERR2221351.contigs.RAST.CDS.1680 or ERR2221351.contigs.RAST.CDS.1095 or (ERR2221351.contigs.RAST.CDS.1663 or ERR2221351.contigs.RAST.CDS.1241 or ERR2221351.contigs.RAST.CDS.1055)
   MetaNetX MNXR100350

68. Glycyl-L-methionine transport via ABC system
   ATP [cytosol] + Glycyl-L-methionine [extracellular space] + H2O [cytosol] → ADP [cytosol] + Glycyl-L-methionine [cytosol] + H+ [cytosol] + phosphate [cytosol]
   Genes: ERR2221351.contigs.RAST.CDS.1680 or ERR2221351.contigs.RAST.CDS.1095 or (ERR2221351.contigs.RAST.CDS.1663 or ERR2221351.contigs.RAST.CDS.1055 or ERR2221351.contigs.RAST.CDS.1241)
   MetaNetX MNXR66730

69. Glycyl-L-phenylalanine transport via ABC system
   ATP [cytosol] + Glycylphenylalanine [extracellular space] + H2O [cytosol] → ADP [cytosol] + Glycylphenylalanine [cytosol] + H+ [cytosol] + phosphate [cytosol]
   Genes: ERR2221351.contigs.RAST.CDS.1680 or ERR2221351.contigs.RAST.CDS.1095 or (ERR2221351.contigs.RAST.CDS.1055 or ERR2221351.contigs.RAST.CDS.1241 or ERR2221351.contigs.RAST.CDS.1663)
   MetaNetX MNXR29610

70. Glycyl-L-proline transport via ABC system
   ATP [cytosol] + Glycylproline [extracellular space] + H2O [cytosol] → ADP [cytosol] + Glycylproline [cytosol] + H+ [cytosol] + phosphate [cytosol]
   Genes: ERR2221351.contigs.RAST.CDS.1680 or ERR2221351.contigs.RAST.CDS.1095 or (ERR2221351.contigs.RAST.CDS.1055 or ERR2221351.contigs.RAST.CDS.1241 or ERR2221351.contigs.RAST.CDS.1663)
   MetaNetX MNXR27780

71. Glycyl-L-tyrosine transport via ABC system
   ATP [cytosol] + Glycyl-L-tyrosine [extracellular space] + H2O [cytosol] → ADP [cytosol] + Glycyl-L-tyrosine [cytosol] + H+ [cytosol] + phosphate [cytosol]
   Genes: ERR2221351.contigs.RAST.CDS.1680 or ERR2221351.contigs.RAST.CDS.1095 or (ERR2221351.contigs.RAST.CDS.1055 or ERR2221351.contigs.RAST.CDS.1241 or ERR2221351.contigs.RAST.CDS.1663)
   MetaNetX MNXR29611

72. guanine transport in via proton symport
   Guanine [extracellular space] + H+ [extracellular space] → Guanine [cytosol] + H+ [cytosol]

73. H2O Transport via Diffusion
   H2O [extracellular space] ⇌ H2O [cytosol]
   MetaNetX MNXR98641

74. Heme transport via ABC system, EC 3.6.3.41
   ATP [cytosol] + H2O [cytosol] + Protoheme [extracellular space] → ADP [cytosol] + H+ [cytosol] + Protoheme [cytosol] + phosphate [cytosol]
   MetaNetX MNXR76153

75. Mercury (Hg+2) ABC transporter
   ATP [cytosol] + H2O [cytosol] + Hg2+ [cytosol] → ADP [cytosol] + H+ [cytosol] + Hg2+ [extracellular space] + phosphate [cytosol]
   Genes: ERR2221351.contigs.RAST.CDS.838 or ERR2221351.contigs.RAST.CDS.1554 or ERR2221351.contigs.RAST.CDS.1813
   MetaNetX MNXR2956